Heme O biosynthesis in Flavobacterium hydrophilum

Class: Porphyrin-containing compound metabolism. Proteins placed by automatic annotation (unreviewed entries).

Sub-pathway: heme O from protoheme
Step 1 of 1: heme o synthase (EC 2.5.1.141). Genes: cyoE (DMB68_12605, A0A2V4C5X4)
  heme b + (2E,6E)-farnesyl diphosphate + H2O = Fe(II)-heme o + diphosphate [RHEA:28070]
